# Protein biosynthesis > organelle machinery > mitochondrial ribosome > mitochondrial ribosome-associated proteins > regulatory protein (PPR336)

Organism: Zea mays
Source: MapMan bin assignment (PLAZA 5.0)

Genes assigned to this bin (1):
- LOC100273462 (Pentatricopeptide repeat-containing protein mitochondrial)

Identifier: 17.7.1.3.2
Parent bin: Protein biosynthesis > organelle machinery > mitochondrial ribosome > mitochondrial ribosome-associated proteins
